Thiamine diphosphate biosynthesis in Cucumis melo

Class: Cofactor biosynthesis. Proteins placed by automatic annotation (unreviewed entries).

Sub-pathway: 4-methyl-5-(2-phosphoethyl)-thiazole from 5-(2-hydroxyethyl)-4-methylthiazole
Step 1 of 1: hydroxyethylthiazole kinase (EC 2.7.1.50). Genes: LOC103483515 (A0A1S3AVZ0)
  5-(2-hydroxyethyl)-4-methylthiazole + ATP = 4-methyl-5-(2-phosphooxyethyl)-thiazole + ADP + H(+) [RHEA:24212]

Sub-pathway: thiamine diphosphate from thiamine
Step 1 of 1: thiamine diphosphokinase (EC 2.7.6.2). Genes: LOC103492826 (A0A1S3BSZ4)
  thiamine + ATP = thiamine diphosphate + AMP + H(+) [RHEA:11576]

Sub-pathway: thiamine phosphate from 4-amino-2-methyl-5-diphosphomethylpyrimidine and 4-methyl-5-(2-phosphoethyl)-thiazole
Step 1 of 1: thiamine phosphate synthase (EC 2.5.1.3); hydroxymethylpyrimidine kinase (EC 2.7.1.49). Genes: LOC103499122 (A0A1S3CCI6)
  4-methyl-5-(2-phosphooxyethyl)-thiazole + 4-amino-2-methyl-5-(diphosphooxymethyl)pyrimidine + H(+) = thiamine phosphate + diphosphate [RHEA:22328]
  2-[(2R,5Z)-2-carboxy-4-methylthiazol-5(2H)-ylidene]ethyl phosphate + 4-amino-2-methyl-5-(diphosphooxymethyl)pyrimidine + 2 H(+) = thiamine phosphate + CO2 + diphosphate [RHEA:47844]
  2-(2-carboxy-4-methylthiazol-5-yl)ethyl phosphate + 4-amino-2-methyl-5-(diphosphooxymethyl)pyrimidine + 2 H(+) = thiamine phosphate + CO2 + diphosphate [RHEA:47848]
  4-amino-5-hydroxymethyl-2-methylpyrimidine + ATP = 4-amino-2-methyl-5-(phosphooxymethyl)pyrimidine + ADP + H(+) [RHEA:23096]
